Organism: Setaria viridis
Source: MapMan bin assignment (PLAZA 5.0)

Genes assigned to this bin (2):
- LOC117859834 (protein ECERIFERUM 2)
- LOC117863681 (protein ECERIFERUM 26-like)

MapMan bin: Lipid metabolism > fatty acid biosynthesis > endoplasmic reticulum-localized fatty acid elongase (FAE) system > very long chain fatty acid elongation > catalytic protein (CER2)
Identifier: 5.1.6.2.1
Parent bin: Lipid metabolism > fatty acid biosynthesis > endoplasmic reticulum-localized fatty acid elongase (FAE) system > very long chain fatty acid elongation
